Phosphate and sulfur in Streptomyces noursei ATCC 11455
Subsystem of EMBL GEMs Streptomyces noursei ATCC 11455, a genome-scale metabolic model of Streptomyces noursei ATCC 11455. It holds 8 reactions and 1 gene.
The model file names no subsystems; reactions are grouped by the subsystem or pathway that their identifiers have in BiGG, VMH, KEGG or MetaCyc, so a group may be only a fragment of its pathway.

- O2 + Ethanesulfonate + Flavin mononucleotide reduced → Acetaldehyde + FMN + H+ + H2O + Sulfite in the cytosol. FMN dependent monooxygenase  ethanesulfonate, encoded by WP_067344852.1.
- 4 H+ + 3 NADPH + Sulfite → 3 H2O + Hydrogen sulfide + 3 NADP+ in the cytosol. Sulfite reductase  NADPH2 (EC 1.8.1.2), no gene assigned.
- Methanesulfonate + O2 + Flavin mononucleotide reduced → Formaldehyde + FMN + H+ + H2O + Sulfite in the cytosol. FmnRD dependent monooxygenase  methanesulfonate, encoded by WP_067344852.1.
- O2 + Butanesulfonate + Flavin mononucleotide reduced → Butanal + FMN + H+ + H2O + Sulfite in the cytosol. FMN dependent monooxygenase  butanesulfonate, encoded by WP_067344852.1.
- O2 + Flavin mononucleotide reduced + Hexanesulfonate → FMN + H+ + H2O + Sulfite + Hexanal in the cytosol. FMN dependent monooxygenase  hexanesulfonate, encoded by WP_067344852.1.
- O2 + Taurine + Flavin mononucleotide reduced → FMN + H+ + H2O + Sulfite + Aminoacetaldehyde in the cytosol. FMN dependent monooxygenase  taurine, encoded by WP_067344852.1.
- O2 + Flavin mononucleotide reduced + Sulfoacetate → FMN + Glyoxylate + H+ + H2O + Sulfite in the cytosol. FMN dependent monooxygenase  sulfoacetate, encoded by WP_067344852.1.
- O2 + Flavin mononucleotide reduced + Isethionate → FMN + Glycolaldehyde + H+ + H2O + Sulfite in the cytosol. FMN dependent monooxygenase  isethionate, encoded by WP_067344852.1.